NADH dehydrogenase in Candidatus Methanoperedenaceae archaeon GB37

Genome GCA_905171695.1 (Euryarchaeota); 11 of 15 orthologous groups present.

- NuoB, NADH:ubiquinone oxidoreductase 20 kD subunit (chain B) or related Fe-S oxidoreductase (COG0377; EC 7.1.1.2): AIOGIFDO_00300 (CAD7768499.1, 211 aa)
  a ubiquinone + NADH + 5 H(+)(in) = a ubiquinol + NAD(+) + 4 H(+)(out)
- NuoD, NADH:ubiquinone oxidoreductase 49 kD subunit (chain D) (COG0649; EC 7.1.1.2): AIOGIFDO_00302 (CAD7768503.1, 367 aa)
  a ubiquinone + NADH + 5 H(+)(in) = a ubiquinol + NAD(+) + 4 H(+)(out)
- NuoK, NADH:ubiquinone oxidoreductase subunit 11 or 4L (chain K) (COG0713; EC 7.1.1.2): AIOGIFDO_00307 (CAD7768513.1, 100 aa)
  a ubiquinone + NADH + 5 H(+)(in) = a ubiquinol + NAD(+) + 4 H(+)(out)
- NuoA, NADH:ubiquinone oxidoreductase subunit 3 (chain A) (COG0838; EC 7.1.1.2): AIOGIFDO_00299 (CAD7768497.1, 122 aa)
  a ubiquinone + NADH + 5 H(+)(in) = a ubiquinol + NAD(+) + 4 H(+)(out)
- NuoJ, NADH:ubiquinone oxidoreductase subunit 6 (chain J) (COG0839; EC 7.1.1.2): AIOGIFDO_00305 (CAD7768509.1, 97 aa)
  a ubiquinone + NADH + 5 H(+)(in) = a ubiquinol + NAD(+) + 4 H(+)(out)
- NuoC, NADH:ubiquinone oxidoreductase 27 kD subunit (chain C) (COG0852; EC 7.1.1.2): AIOGIFDO_00301 (CAD7768501.1, 174 aa)
  a ubiquinone + NADH + 5 H(+)(in) = a ubiquinol + NAD(+) + 4 H(+)(out)
- NuoH, NADH:ubiquinone oxidoreductase subunit 1 (chain H) (COG1005; EC 7.1.1.2): AIOGIFDO_00303 (CAD7768505.1, 360 aa)
  a ubiquinone + NADH + 5 H(+)(in) = a ubiquinol + NAD(+) + 4 H(+)(out)
- NuoN, NADH:ubiquinone oxidoreductase subunit 2 (chain N) (COG1007; EC 7.1.1.2): AIOGIFDO_00310 (CAD7768519.1, 489 aa)
  a ubiquinone + NADH + 5 H(+)(in) = a ubiquinol + NAD(+) + 4 H(+)(out)
- NuoM, NADH:ubiquinone oxidoreductase subunit 4 (chain M) (COG1008; EC 7.1.1.2): AIOGIFDO_00309 (CAD7768517.1, 493 aa)
  a ubiquinone + NADH + 5 H(+)(in) = a ubiquinol + NAD(+) + 4 H(+)(out)
- NuoL, Membrane H+-translocase/NADH:ubiquinone oxidoreductase subunit 5 (chain L)/Multisubunit Na+/H+ antiporter, MnhA subunit (COG1009; EC 7.1.1.2): AIOGIFDO_00308 (CAD7768515.1, 645 aa), AIOGIFDO_00406 (CAD7768732.1, 675 aa)
  a ubiquinone + NADH + 5 H(+)(in) = a ubiquinol + NAD(+) + 4 H(+)(out)
- NuoI, Formate hydrogenlyase subunit 6/NADH:ubiquinone oxidoreductase 23 kD subunit (chain I) (COG1143; EC 7.1.1.2): AIOGIFDO_00304 (CAD7768507.1, 133 aa)
  a ubiquinone + NADH + 5 H(+)(in) = a ubiquinol + NAD(+) + 4 H(+)(out)
Not found in this genome: NuoG (COG1034), NuoF (COG1894), NuoE (COG1905), NDUFA12 (COG3761)
